L-arabinose degradation via L-ribulose in Streptomyces lonarensis

Class: Carbohydrate degradation. Proteins placed by automatic annotation (unreviewed entries).

Sub-pathway: D-xylulose 5-phosphate from L-arabinose (bacterial route)
Step 1 of 3: L-arabinose isomerase (EC 5.3.1.4). Genes: araA (HCN56_07315, A0A7X6CZJ3)
  beta-L-arabinopyranose = L-ribulose [RHEA:14821]
Step 2 of 3: ribulokinase (EC 2.7.1.16). Genes: araB (HCN56_07325, A0A7X6CZH8)
  L-ribulose + ATP = L-ribulose 5-phosphate + ADP + H(+) [RHEA:22072]
  D-ribulose + ATP = D-ribulose 5-phosphate + ADP + H(+) [RHEA:17601]
